Organism: Halarcobacter anaerophilus. Proteins placed by automatic annotation (unreviewed entries).

Member. Genes: hypF (CRV06_06545, A0A4Q0Y011)
  C-terminal L-cysteinyl-[HypE protein] + carbamoyl phosphate + ATP + H2O = C-terminal S-carboxamide-L-cysteinyl-[HypE protein] + AMP + phosphate + diphosphate + H(+) [RHEA:55636]

Pathway: [NiFe] hydrogenase maturation (protein modification) in Halarcobacter anaerophilus.
